Jasmonic acid biosynthesis

Organism: Dioscorea rotundata
Source: Plant Reactome R-DRO-1119332; GO: jasmonic acid biosynthetic process (GO:0009695)

Inferred computationally, by protein orthology, from the curated rice pathway; names of forms and residue numbers follow that pathway's proteins.

Part of: Hormone signaling, transport, and metabolism

Steps in order:

(1) Allene-oxide cyclase
Equation: 12,13(S)-epoxylinolenate => 12-oxo-cis-10,15-phytodienoate
Takes place in: cytosol
Catalysed by: LOC120251131, allene-oxide cyclase activity (EC 5.3.99.6)
Where:
  12,13(S)-epoxylinolenate = (9Z,13S,15Z)-12,13-epoxyoctadeca-9,11,15-trienoic acid
  12-oxo-cis-10,15-phytodienoate = (15Z)-12-oxophyto-10,15-dienoic acid
Next: step 2

(2) 12-oxophytodienoate reductase
Equation: NADPH + 12-oxo-cis-10,15-phytodienoate + H+ => NADP+ + 3-oxo-2-(cis-2'-pentenyl)-cyclopentane-1-octanoate
Takes place in: cytosol
Catalysed by: LOC120263829, 12-oxophytodienoate reductase activity (EC 1.3.1.42)
Where:
  3-oxo-2-(cis-2'-pentenyl)-cyclopentane-1-octanoate = 8-[(1R,2R)-3-oxo-2-{(Z)-pent-2-en-1-yl}cyclopentyl]octanoic acid

(3) a phosphatidylcholine+H2O->a 1-acyl-2-lyso-glycerophosphocholine+linolenate
Equation: PC + H2O => 1-acylglycerophosphocholine + ALA
Takes place in: cytosol
Catalysed by: Homologues of phospholipase A2 (LOC_OS03G50030.1), A2-type glycerophospholipase activity (EC 3.1.1.4)
Where:
  PC = 1,2-diacyl-sn-glycero-3-phosphocholine
  ALA = alpha-linolenic acid
  Homologues of phospholipase A2 (LOC_OS03G50030.1) = any of LOC120263006, LOC120282417
Next: step 4

(4) O2+linolenate->13-HPOT
Equation: ALA + O2 => 13-HPOT
Takes place in: cytosol
Catalysed by: Linoleate 13S-lipoxygenase., linoleate 13S-lipoxygenase activity (EC 1.13.11.12)
Where:
  13-HPOT = (9Z,11E,13S,15Z)-13-hydroperoxyoctadeca-9,11,15-trienoic acid
  Linoleate 13S-lipoxygenase. = any of LOC120281910, LOC120282216, LOC120260733

Participating genes (7): LOC120251131, LOC120260733, LOC120263006, LOC120263829, LOC120281910, LOC120282216, LOC120282417